superpathway of inositol phosphate compounds (part 6 of 8)

Organism: Homo sapiens
Source: HumanCyc 17.1
This pathway was predicted computationally in this organism.

Steps (part 6 of 8):
24. 1-diphospho-1D-myo-inositol (2,3,4,5,6)pentakisphosphate + ATP => ADP + 1,5-bisdiphosphoinositol-1D-myo-inositol (2,3,4,6)tetrakisphosphate (EC 2.7.4.24; RXN-10974)
   enzyme: 1-diphosphoinositol pentakisphosphate 5-kinase, encoded by IP6K3; located in cytosol; evidence: experimental, PMID 18981179. Note: Western blot analysis of rat brain revealed the presence of a third inositol hexakisphosphate kinase. A search of the human genome confirmed the presence of a third gene, distinct from the then known HS10997 and HS00942, on chromosome 6 at region 6p21 [PMID 11502751]. The HS08619 gene was amplified from a human brain cDNA library, and found to possess 51 and 45% sequence identity to HS10997 and HS00942, respectively. The gene was used to construct a GST-fusion protein, which was expressed in E. coli and purified. The enzyme catalyzed the same reactions that the other two isoforms catalyze [PMID 11502751]. Multiple forms of mRNA transcripts were found in all tissues tested, with highest density in the cerebellum. The enzyme is found predominantly in the cytoplasm [PMID 11502751].
   enzyme: 1-diphosphoinositol pentakisphosphate 5-kinase, encoded by IP6K2; located in nuclear lumen; evidence: experimental, PMID 18981179. Note: ENZRXN-17131 activity was first reported in the slime mold Dictyostelium discoideum [PMID 8440693], and then from rat hepatocytes [PMID 8343137]. The rat enzyme has been purified from rat brain supernatants [PMID 8633060] and found to be a monomeric protein of 54 kDa that displays high affinity (Km = 0.7 μM) and selectivity for phytate as substrate. That study also reported that the reaction could proceed in the opposite direction as well, transfering a phosphate from 1D-myoinositol 5-diphosphate 1,2,3,4,6-pentakisphosphate to ADP to form ATP. The human HS00942 gene was identified based on its sequence similarity to the HS10997 gene (67%) [PMID 10574768]. This gene has been described before as encoding a protein leading to an increased Pi-uptake in Xenopus laevis oocytes and named PiUS [PMID 9070460]. Northern blot analysis in mice revealed that diphosphoinositol polyphosphate phosphohydrolase 2 is highly expressed in brain and lung and less so in liver, kidney and testis. HEK293 cells were transfected with fusion proteins comprising glutathione S-transferase (GST) and HS00942, and the recombinant enzyme demonstrated ENZRXN-17131 activity of 2 μmol/minute/mg protein [PMID 10574768]. The enzyme can also accept the products of the PPIP5K enzymes, namely 1D-myo-inositol 1-diphosphate 2,3,4,5,6-pentakisphosphate and 1D-myo-inositol 3-diphosphate 1,2,4,5,6-pentakisphosphate, resulting in formation of 1D-myo-inositol 1,5-bis(diphosphate) 2,3,4,6-tetrakisphosphate and 3,5-bisdiphosphoinositol-1D-myo-inositol 2,3,4,6-tetrakisphosphate [PMID 18981179]. Further characterization of the enzyme revealed that it can also phosphorylate a D myo-inositol penta kis phosphate to a diphospho-1D-myo-inositol tetrakisphosphate [PMID 10827188]. The enzyme is found exclusively in the nucleus [PMID 11502751]. inositol hexakisphosphate kinase 2 has been shown to sensitize ovarian carcinoma cells to multiple cancer therapeutics [PMID 11896621].
   enzyme: 1-diphosphoinositol pentakisphosphate 5-kinase, encoded by IP6K1; located in cytosol; evidence: experimental, PMID 18981179. Note: ENZRXN-17131 activity was first reported in the slime mold Dictyostelium discoideum [PMID 8440693], and then from rat hepatocytes [PMID 8343137]. The rat enzyme has been purified from rat brain supernatants [PMID 8633060] and found to be a monomeric protein of 54 kDa that displays high affinity (Km = 0.7 μM) and selectivity for phytate as substrate. That study also reported that the reaction could proceed in the opposite direction as well, transfering a phosphate from 1D-myoinositol 5-diphosphate 1,2,3,4,6-pentakisphosphate to ADP to form ATP. The human HS10997 gene was identified based on its sequence similarity to the rat enzyme [PMID 10574768]. Northern blot analysis in mice revealed that inositol hexakisphosphate kinase 1 is highly expressed in brain and testis and faintly expressed in heart, kidney, liver, lung and spleen. HEK293 cells were transfected with fusion proteins comprising glutathione S-transferase (GST) and HS10997, and the recombinant enzyme demonstrated ENZRXN-17131 activity of 0.76 μmol/minute/mg protein [PMID 10574768]. The enzyme can also accept the products of the PPIP5K enzymes, namely 1D-myo-inositol 1-diphosphate 2,3,4,5,6-pentakisphosphate and 1D-myo-inositol 3-diphosphate 1,2,4,5,6-pentakisphosphate, resulting in formation of 1D-myo-inositol 1,5-bis(diphosphate) 2,3,4,6-tetrakisphosphate and 3,5-bisdiphosphoinositol-1D-myo-inositol 2,3,4,6-tetrakisphosphate [PMID 18981179]. In addition, the enzyme can also phosphorylate a D myo-inositol penta kis phosphate to a diphospho-1D-myo-inositol tetrakisphosphate [PMID 10827188]. The enzyme is found in both the nucleus and and the cytosol [PMID 11502751].
   enzyme: Inositol hexakisphosphate and diphosphoinositol-pentakisphosphate kinase 1, encoded by PPIP5K1; located in cytosol. Note: inositol hexakisphosphate and diphosphoinositol-pentakisphosphate kinase 1 (PPIP5K) is a 1/3-kinase that catalyzes the addition of a second phosphate group to a phosphate group at positions 1 or 3 of the inositol ring. The enzyme can accept phytate, forming 1D-myo-inositol 1-diphosphate 2,3,4,5,6-pentakisphosphate and 1D-myo-inositol 3-diphosphate 1,2,4,5,6-pentakisphosphate, or it can act on the product of IP6K enzymes, 1D-myoinositol 5-diphosphate 1,2,3,4,6-pentakisphosphate, to generate either 1D-myo-inositol 1,5-bis(diphosphate) 2,3,4,6-tetrakisphosphate or 3,5-bisdiphosphoinositol-1D-myo-inositol 2,3,4,6-tetrakisphosphate [PMID 18981179]. The enzyme was initially identified and purified from rat brain [PMID 17702752]. BLAST searches against the rat protein sequence detected two human isoforms, named HS09822 and HS07278. Recombinant human HS09822, expressed in Escherichia coli, was found to phosphorylate a diphospho-1D-myo-inositol pentakisphosphate to a bis(diphospho)-1D-myo-inositol tetrakisphosphate with Vmax = 8.3 nmol/mg of protein/min [PMID 17702752]. The genes encoding the two isoenzymes were independently and simultaneously isolated by a second group [PMID 17690096]. Northern blot analysis indicated that HS09822 is expressed in a variety of tissues and is enriched in skeletal muscle, heart, and brain. Upon the purification of recombinant proteins, this group found that the proteins also catalyzed a robust IP6 kinase activity [PMID 17690096]. A subsequent publication reported that the enzyme phosphorylates phytate to a product that is different from the product of the IP6K enzymes (which are 5-kinases). The exact nature of the products was not known at the time, but it was suggested that the enzyme probably phosphorylates the 4/6 positions [PMID 17412958]. However, uppon development of better techniques, it was shown that the enzyme is a 1/3 kinase [PMID 18981179]. The enzyme was shown to be activated by osmotic stress [PMID 17702752].
   enzyme: Inositol hexakisphosphate and diphosphoinositol-pentakisphosphate kinase 2, encoded by PPIP5K2. Note: inositol hexakisphosphate/diphosphoinositol-pentakisphosphate kinase 2(PPIP5K) is a 1/3-kinase that catalyzes the addition of a second phosphate group to a phosphate group at positions 1 or 3 of the inositol ring. The enzyme can accept phytate, forming 1D-myo-inositol 1-diphosphate 2,3,4,5,6-pentakisphosphate and 1D-myo-inositol 3-diphosphate 1,2,4,5,6-pentakisphosphate, or it can act on the product of IP6K enzymes, 1D-myoinositol 5-diphosphate 1,2,3,4,6-pentakisphosphate, to generate either 1D-myo-inositol 1,5-bis(diphosphate) 2,3,4,6-tetrakisphosphate or 3,5-bisdiphosphoinositol-1D-myo-inositol 2,3,4,6-tetrakisphosphate [PMID 18981179]. The enzyme was initially identified and purified from rat brain [PMID 17702752]. BLAST searches against the rat protein sequence detected two human isoforms, named HS09822 and HS07278. Recombinant human HS07278, expressed in Escherichia coli, was found to phosphorylate a diphospho-1D-myo-inositol pentakisphosphate to a bis(diphospho)-1D-myo-inositol tetrakisphosphate. Overexpression in human embryonic kidney cells substantially increased levels of (PP)2-InsP4 [PMID 17702752]. The genes encoding the two isoenzymes were independently and simultaneously isolated by a second group [PMID 17690096]. Northern blot analysis indicated that HS09822 is expressed in a variety of tissues and is enriched in skeletal muscle, heart, and brain. Upon the purification of recombinant proteins, this group found that the proteins also catalyzed a robust IP6 kinase activity [PMID 17690096]. A subsequent publication reported that the enzyme phosphorylates phytate to a product that is different from the product of the IP6K enzymes (which are 5-kinases). The exact nature of the products was not known at the time, but it was suggested that the enzyme probably phosphorylates the 4/6 positions [PMID 17412958]. However, uppon development of better techniques, it was shown that the enzyme is a 1/3 kinase [PMID 18981179]. The enzyme was shown to be activated by osmotic stress [PMID 17702752].
25. H+ + 1D-myo-inositol 1,2,3,4,5,6-hexakisphosphate + ATP => ADP + 3-diphospho-1D-myo-inositol (1,2,4,5,6)pentakisphosphate (EC 2.7.4.21; RXN-10971)
   enzyme: inositol hexakisphosphate kinase 3, encoded by IP6K3; located in cytosol. Note: Western blot analysis of rat brain revealed the presence of a third inositol hexakisphosphate kinase. A search of the human genome confirmed the presence of a third gene, distinct from the then known HS10997 and HS00942, on chromosome 6 at region 6p21 [PMID 11502751]. The HS08619 gene was amplified from a human brain cDNA library, and found to possess 51 and 45% sequence identity to HS10997 and HS00942, respectively. The gene was used to construct a GST-fusion protein, which was expressed in E. coli and purified. The enzyme catalyzed the same reactions that the other two isoforms catalyze [PMID 11502751]. Multiple forms of mRNA transcripts were found in all tissues tested, with highest density in the cerebellum. The enzyme is found predominantly in the cytoplasm [PMID 11502751].
   enzyme: Inositol hexakisphosphate and diphosphoinositol-pentakisphosphate kinase 2, encoded by PPIP5K2. Note: inositol hexakisphosphate/diphosphoinositol-pentakisphosphate kinase 2(PPIP5K) is a 1/3-kinase that catalyzes the addition of a second phosphate group to a phosphate group at positions 1 or 3 of the inositol ring. The enzyme can accept phytate, forming 1D-myo-inositol 1-diphosphate 2,3,4,5,6-pentakisphosphate and 1D-myo-inositol 3-diphosphate 1,2,4,5,6-pentakisphosphate, or it can act on the product of IP6K enzymes, 1D-myoinositol 5-diphosphate 1,2,3,4,6-pentakisphosphate, to generate either 1D-myo-inositol 1,5-bis(diphosphate) 2,3,4,6-tetrakisphosphate or 3,5-bisdiphosphoinositol-1D-myo-inositol 2,3,4,6-tetrakisphosphate [PMID 18981179]. The enzyme was initially identified and purified from rat brain [PMID 17702752]. BLAST searches against the rat protein sequence detected two human isoforms, named HS09822 and HS07278. Recombinant human HS07278, expressed in Escherichia coli, was found to phosphorylate a diphospho-1D-myo-inositol pentakisphosphate to a bis(diphospho)-1D-myo-inositol tetrakisphosphate. Overexpression in human embryonic kidney cells substantially increased levels of (PP)2-InsP4 [PMID 17702752]. The genes encoding the two isoenzymes were independently and simultaneously isolated by a second group [PMID 17690096]. Northern blot analysis indicated that HS09822 is expressed in a variety of tissues and is enriched in skeletal muscle, heart, and brain. Upon the purification of recombinant proteins, this group found that the proteins also catalyzed a robust IP6 kinase activity [PMID 17690096]. A subsequent publication reported that the enzyme phosphorylates phytate to a product that is different from the product of the IP6K enzymes (which are 5-kinases). The exact nature of the products was not known at the time, but it was suggested that the enzyme probably phosphorylates the 4/6 positions [PMID 17412958]. However, uppon development of better techniques, it was shown that the enzyme is a 1/3 kinase [PMID 18981179]. The enzyme was shown to be activated by osmotic stress [PMID 17702752].
   enzyme: Inositol hexakisphosphate and diphosphoinositol-pentakisphosphate kinase 1, encoded by PPIP5K1; located in cytosol. Note: inositol hexakisphosphate and diphosphoinositol-pentakisphosphate kinase 1 (PPIP5K) is a 1/3-kinase that catalyzes the addition of a second phosphate group to a phosphate group at positions 1 or 3 of the inositol ring. The enzyme can accept phytate, forming 1D-myo-inositol 1-diphosphate 2,3,4,5,6-pentakisphosphate and 1D-myo-inositol 3-diphosphate 1,2,4,5,6-pentakisphosphate, or it can act on the product of IP6K enzymes, 1D-myoinositol 5-diphosphate 1,2,3,4,6-pentakisphosphate, to generate either 1D-myo-inositol 1,5-bis(diphosphate) 2,3,4,6-tetrakisphosphate or 3,5-bisdiphosphoinositol-1D-myo-inositol 2,3,4,6-tetrakisphosphate [PMID 18981179]. The enzyme was initially identified and purified from rat brain [PMID 17702752]. BLAST searches against the rat protein sequence detected two human isoforms, named HS09822 and HS07278. Recombinant human HS09822, expressed in Escherichia coli, was found to phosphorylate a diphospho-1D-myo-inositol pentakisphosphate to a bis(diphospho)-1D-myo-inositol tetrakisphosphate with Vmax = 8.3 nmol/mg of protein/min [PMID 17702752]. The genes encoding the two isoenzymes were independently and simultaneously isolated by a second group [PMID 17690096]. Northern blot analysis indicated that HS09822 is expressed in a variety of tissues and is enriched in skeletal muscle, heart, and brain. Upon the purification of recombinant proteins, this group found that the proteins also catalyzed a robust IP6 kinase activity [PMID 17690096]. A subsequent publication reported that the enzyme phosphorylates phytate to a product that is different from the product of the IP6K enzymes (which are 5-kinases). The exact nature of the products was not known at the time, but it was suggested that the enzyme probably phosphorylates the 4/6 positions [PMID 17412958]. However, uppon development of better techniques, it was shown that the enzyme is a 1/3 kinase [PMID 18981179]. The enzyme was shown to be activated by osmotic stress [PMID 17702752].
   enzyme: inositol hexakisphosphate 3-kinase, encoded by PPIP5K1; located in cytosol; evidence: experimental, PMID 18981179. Note: inositol hexakisphosphate and diphosphoinositol-pentakisphosphate kinase 1 (PPIP5K) is a 1/3-kinase that catalyzes the addition of a second phosphate group to a phosphate group at positions 1 or 3 of the inositol ring. The enzyme can accept phytate, forming 1D-myo-inositol 1-diphosphate 2,3,4,5,6-pentakisphosphate and 1D-myo-inositol 3-diphosphate 1,2,4,5,6-pentakisphosphate, or it can act on the product of IP6K enzymes, 1D-myoinositol 5-diphosphate 1,2,3,4,6-pentakisphosphate, to generate either 1D-myo-inositol 1,5-bis(diphosphate) 2,3,4,6-tetrakisphosphate or 3,5-bisdiphosphoinositol-1D-myo-inositol 2,3,4,6-tetrakisphosphate [PMID 18981179]. The enzyme was initially identified and purified from rat brain [PMID 17702752]. BLAST searches against the rat protein sequence detected two human isoforms, named HS09822 and HS07278. Recombinant human HS09822, expressed in Escherichia coli, was found to phosphorylate a diphospho-1D-myo-inositol pentakisphosphate to a bis(diphospho)-1D-myo-inositol tetrakisphosphate with Vmax = 8.3 nmol/mg of protein/min [PMID 17702752]. The genes encoding the two isoenzymes were independently and simultaneously isolated by a second group [PMID 17690096]. Northern blot analysis indicated that HS09822 is expressed in a variety of tissues and is enriched in skeletal muscle, heart, and brain. Upon the purification of recombinant proteins, this group found that the proteins also catalyzed a robust IP6 kinase activity [PMID 17690096]. A subsequent publication reported that the enzyme phosphorylates phytate to a product that is different from the product of the IP6K enzymes (which are 5-kinases). The exact nature of the products was not known at the time, but it was suggested that the enzyme probably phosphorylates the 4/6 positions [PMID 17412958]. However, uppon development of better techniques, it was shown that the enzyme is a 1/3 kinase [PMID 18981179]. The enzyme was shown to be activated by osmotic stress [PMID 17702752].
   enzyme: Inositol hexakisphosphate kinase 2, encoded by IP6K2; located in nuclear lumen. Note: ENZRXN-17131 activity was first reported in the slime mold Dictyostelium discoideum [PMID 8440693], and then from rat hepatocytes [PMID 8343137]. The rat enzyme has been purified from rat brain supernatants [PMID 8633060] and found to be a monomeric protein of 54 kDa that displays high affinity (Km = 0.7 μM) and selectivity for phytate as substrate. That study also reported that the reaction could proceed in the opposite direction as well, transfering a phosphate from 1D-myoinositol 5-diphosphate 1,2,3,4,6-pentakisphosphate to ADP to form ATP. The human HS00942 gene was identified based on its sequence similarity to the HS10997 gene (67%) [PMID 10574768]. This gene has been described before as encoding a protein leading to an increased Pi-uptake in Xenopus laevis oocytes and named PiUS [PMID 9070460]. Northern blot analysis in mice revealed that diphosphoinositol polyphosphate phosphohydrolase 2 is highly expressed in brain and lung and less so in liver, kidney and testis. HEK293 cells were transfected with fusion proteins comprising glutathione S-transferase (GST) and HS00942, and the recombinant enzyme demonstrated ENZRXN-17131 activity of 2 μmol/minute/mg protein [PMID 10574768]. The enzyme can also accept the products of the PPIP5K enzymes, namely 1D-myo-inositol 1-diphosphate 2,3,4,5,6-pentakisphosphate and 1D-myo-inositol 3-diphosphate 1,2,4,5,6-pentakisphosphate, resulting in formation of 1D-myo-inositol 1,5-bis(diphosphate) 2,3,4,6-tetrakisphosphate and 3,5-bisdiphosphoinositol-1D-myo-inositol 2,3,4,6-tetrakisphosphate [PMID 18981179]. Further characterization of the enzyme revealed that it can also phosphorylate a D myo-inositol penta kis phosphate to a diphospho-1D-myo-inositol tetrakisphosphate [PMID 10827188]. The enzyme is found exclusively in the nucleus [PMID 11502751]. inositol hexakisphosphate kinase 2 has been shown to sensitize ovarian carcinoma cells to multiple cancer therapeutics [PMID 11896621].
   enzyme: inositol hexakisphosphate 3-kinase, encoded by PPIP5K2; evidence: experimental, PMID 18981179. Note: inositol hexakisphosphate/diphosphoinositol-pentakisphosphate kinase 2(PPIP5K) is a 1/3-kinase that catalyzes the addition of a second phosphate group to a phosphate group at positions 1 or 3 of the inositol ring. The enzyme can accept phytate, forming 1D-myo-inositol 1-diphosphate 2,3,4,5,6-pentakisphosphate and 1D-myo-inositol 3-diphosphate 1,2,4,5,6-pentakisphosphate, or it can act on the product of IP6K enzymes, 1D-myoinositol 5-diphosphate 1,2,3,4,6-pentakisphosphate, to generate either 1D-myo-inositol 1,5-bis(diphosphate) 2,3,4,6-tetrakisphosphate or 3,5-bisdiphosphoinositol-1D-myo-inositol 2,3,4,6-tetrakisphosphate [PMID 18981179]. The enzyme was initially identified and purified from rat brain [PMID 17702752]. BLAST searches against the rat protein sequence detected two human isoforms, named HS09822 and HS07278. Recombinant human HS07278, expressed in Escherichia coli, was found to phosphorylate a diphospho-1D-myo-inositol pentakisphosphate to a bis(diphospho)-1D-myo-inositol tetrakisphosphate. Overexpression in human embryonic kidney cells substantially increased levels of (PP)2-InsP4 [PMID 17702752]. The genes encoding the two isoenzymes were independently and simultaneously isolated by a second group [PMID 17690096]. Northern blot analysis indicated that HS09822 is expressed in a variety of tissues and is enriched in skeletal muscle, heart, and brain. Upon the purification of recombinant proteins, this group found that the proteins also catalyzed a robust IP6 kinase activity [PMID 17690096]. A subsequent publication reported that the enzyme phosphorylates phytate to a product that is different from the product of the IP6K enzymes (which are 5-kinases). The exact nature of the products was not known at the time, but it was suggested that the enzyme probably phosphorylates the 4/6 positions [PMID 17412958]. However, uppon development of better techniques, it was shown that the enzyme is a 1/3 kinase [PMID 18981179]. The enzyme was shown to be activated by osmotic stress [PMID 17702752].
   enzyme: Inositol hexakisphosphate kinase 1, encoded by IP6K1; located in cytosol. Note: ENZRXN-17131 activity was first reported in the slime mold Dictyostelium discoideum [PMID 8440693], and then from rat hepatocytes [PMID 8343137]. The rat enzyme has been purified from rat brain supernatants [PMID 8633060] and found to be a monomeric protein of 54 kDa that displays high affinity (Km = 0.7 μM) and selectivity for phytate as substrate. That study also reported that the reaction could proceed in the opposite direction as well, transfering a phosphate from 1D-myoinositol 5-diphosphate 1,2,3,4,6-pentakisphosphate to ADP to form ATP. The human HS10997 gene was identified based on its sequence similarity to the rat enzyme [PMID 10574768]. Northern blot analysis in mice revealed that inositol hexakisphosphate kinase 1 is highly expressed in brain and testis and faintly expressed in heart, kidney, liver, lung and spleen. HEK293 cells were transfected with fusion proteins comprising glutathione S-transferase (GST) and HS10997, and the recombinant enzyme demonstrated ENZRXN-17131 activity of 0.76 μmol/minute/mg protein [PMID 10574768]. The enzyme can also accept the products of the PPIP5K enzymes, namely 1D-myo-inositol 1-diphosphate 2,3,4,5,6-pentakisphosphate and 1D-myo-inositol 3-diphosphate 1,2,4,5,6-pentakisphosphate, resulting in formation of 1D-myo-inositol 1,5-bis(diphosphate) 2,3,4,6-tetrakisphosphate and 3,5-bisdiphosphoinositol-1D-myo-inositol 2,3,4,6-tetrakisphosphate [PMID 18981179]. In addition, the enzyme can also phosphorylate a D myo-inositol penta kis phosphate to a diphospho-1D-myo-inositol tetrakisphosphate [PMID 10827188]. The enzyme is found in both the nucleus and and the cytosol [PMID 11502751].
   follows step 21
